A KEGG organism pathway
Organism: Candidatus Nitrosotenuis chungbukensis (Prokaryotes > Archaea > Nitrososphaerota > Nitrosotenuis)
Derived from the reference map by orthology, which does not show that the pathway is active here.

[Reactions]
(R)-2-Methylmalate <=> 2-Methylmaleate. (R)-2-Methylmalate <=> 2-Methylmaleate + H2O (R03896, EC 4.2.1.35). Catalysed by 3-isopropylmalate/(R)-2-methylmalate dehydratase large subunit: leuC (QVH35_06075).
2-Methylmaleate <=> D-erythro-3-Methylmalate. 2-Methylmaleate + H2O <=> D-erythro-3-Methylmalate (R03898, EC 4.2.1.35). Catalysed by 3-isopropylmalate/(R)-2-methylmalate dehydratase large subunit: leuC.
D-erythro-3-Methylmalate <=> 2-Oxobutanoate. 2-Oxobutanoate + CO2 + NADH + H+ <=> D-erythro-3-Methylmalate + NAD+ (R00994, EC 1.1.1.85). Catalysed by 3-isopropylmalate dehydrogenase: QVH35_10450.
Pyruvate => (S)-2-Acetolactate. (S)-2-Acetolactate + CO2 <=> 2 Pyruvate (R00226, EC 2.2.1.6). Catalysed by acetolactate synthase I/II/III large subunit: ilvB (QVH35_10470); acetolactate synthase I/III small subunit: ilvN (QVH35_10460).
Itaconate <=> Itaconyl-CoA. ATP + Itaconate + CoA <=> ADP + Orthophosphate + Itaconyl-CoA (R02404, EC 6.2.1.5). Catalysed by succinyl-CoA synthetase alpha subunit: sucD (QVH35_10840).

Name of this pathway: C5-Branched dibasic acid metabolism - Candidatus Nitrosotenuis chungbukensis
KEGG pathway nck00660
Class: Metabolism > Carbohydrate metabolism
